A KEGG organism pathway
Organism: Psychromonas ingrahamii (Prokaryotes > Bacteria > other Gammaproteobacteria > Psychromonas)
The steps and any description are KEGG's general ones. This genome's genes are matched to them by orthology.

Genes
- Ping_1014: long-chain-fatty-acid--CoA ligase [K01897; EC 6.2.1.3]
- Ping_2606: AMP-dependent synthetase and ligase [K01897; EC 6.2.1.3]
- Ping_3223: nucleotide phosphate derivative pyrophosphohydrolase, MutT/nudix family protein [K03426; EC 3.6.1.22]
- Ping_0983: isocitrate dehydrogenase, NADP-dependent [K00031; EC 1.1.1.42]
- Ping_2448: Superoxide dismutase [K04564; EC 1.15.1.1]

Name of this pathway: Peroxisome - Psychromonas ingrahamii
KEGG pathway pin04146
Class: Cellular Processes > Transport and catabolism
